# Acetobacter pasteurianus VUB-B018 D7

Carbohydrate-active enzymes of this genome, by CAZy family (locus or protein name [GenBank protein]).
Taxonomy ID: 438
Lineage: cellular organisms; Bacteria; Pseudomonadati; Pseudomonadota; Alphaproteobacteria; Acetobacterales; Acetobacteraceae; Acetobacter
Glycoside Hydrolases (GH) in 22 proteins; GlycosylTransferases (GT) in 46 proteins; Carbohydrate Esterases (CE) in 4 proteins; Carbohydrate-Binding Modules (CBM) in 4 proteins

GH13
  APVUBB018D7_APASTEURIANUS_VUBB018D7_00653 (TreY) [CAN3453661.1]
GH20
  APVUBB018D7_APASTEURIANUS_VUBB018D7_02401 [CAN3457013.1]
GH23
  APVUBB018D7_APASTEURIANUS_VUBB018D7_02428 [CAN3457040.1]
  APVUBB018D7_APASTEURIANUS_VUBB018D7_02281 [CAN3456856.1]
  APVUBB018D7_APASTEURIANUS_VUBB018D7_01625 (MltC) [CAN3455554.1]
  APVUBB018D7_APASTEURIANUS_VUBB018D7_00438 [CAN3453251.1]
  APVUBB018D7_APASTEURIANUS_VUBB018D7_00446 [CAN3453267.1]
  APVUBB018D7_APASTEURIANUS_VUBB018D7_00225 [CAN3452847.1]
GH24
  APVUBB018D7_APASTEURIANUS_VUBB018D7_01579 [CAN3455464.1]
GH37
  APVUBB018D7_APASTEURIANUS_VUBB018D7_01517 (TreA) [CAN3455340.1]
GH103
  APVUBB018D7_APASTEURIANUS_VUBB018D7_01691 [CAN3455686.1]
GH104
  APVUBB018D7_APASTEURIANUS_VUBB018D7_02764 [CAN3457370.1]
GH144
  APVUBB018D7_APASTEURIANUS_VUBB018D7_00276 [CAN3452947.1]
GH186
  APVUBB018D7_APASTEURIANUS_VUBB018D7_00053 (MdoG) [CAN3452531.1]
GHnc
  APVUBB018D7_APASTEURIANUS_VUBB018D7_01661 (MltG) [CAN3455626.1]
  APVUBB018D7_APASTEURIANUS_VUBB018D7_00255 (Rlpa_1) [CAN3452905.1]
  APVUBB018D7_APASTEURIANUS_VUBB018D7_01690 (Rlpa_2) [CAN3455684.1]
GT2
  APVUBB018D7_APASTEURIANUS_VUBB018D7_00954 [CAN3454250.1]
  APVUBB018D7_APASTEURIANUS_VUBB018D7_00951 (Glft2) [CAN3454244.1]
  APVUBB018D7_APASTEURIANUS_VUBB018D7_00052 (OpgH) [CAN3452529.1]
  APVUBB018D7_APASTEURIANUS_VUBB018D7_02615 [CAN3457224.1]
  APVUBB018D7_APASTEURIANUS_VUBB018D7_01181 [CAN3454684.1]
  APVUBB018D7_APASTEURIANUS_VUBB018D7_01021 (ArnC) [CAN3454382.1]
  APVUBB018D7_APASTEURIANUS_VUBB018D7_00184 [CAN3452779.1]
  APVUBB018D7_APASTEURIANUS_VUBB018D7_00614 [CAN3453597.1]
  APVUBB018D7_APASTEURIANUS_VUBB018D7_00315 (RgtE) [CAN3453023.1]
  APVUBB018D7_APASTEURIANUS_VUBB018D7_02567 [CAN3457178.1]
  APVUBB018D7_APASTEURIANUS_VUBB018D7_00955 [CAN3454252.1]
  APVUBB018D7_APASTEURIANUS_VUBB018D7_02963 [CAN3457569.1]
GT2+GT4
  APVUBB018D7_APASTEURIANUS_VUBB018D7_02577 [CAN3457188.1]
GT2+GTnc
  APVUBB018D7_APASTEURIANUS_VUBB018D7_00329 [CAN3453049.1]
GT4
  APVUBB018D7_APASTEURIANUS_VUBB018D7_01962 (EpsD) [CAN3456224.1]
  APVUBB018D7_APASTEURIANUS_VUBB018D7_00975 (Msha_6) [CAN3454292.1]
  APVUBB018D7_APASTEURIANUS_VUBB018D7_00181 (Msha_1) [CAN3452773.1]
  APVUBB018D7_APASTEURIANUS_VUBB018D7_00946 (Msha_5) [CAN3454238.1]
  APVUBB018D7_APASTEURIANUS_VUBB018D7_00716 (Msha_4) [CAN3453783.1]
  APVUBB018D7_APASTEURIANUS_VUBB018D7_02950 (Msha_7) [CAN3457556.1]
  APVUBB018D7_APASTEURIANUS_VUBB018D7_00331 (Msha_3) [CAN3453053.1]
  APVUBB018D7_APASTEURIANUS_VUBB018D7_00754 [CAN3453857.1]
  APVUBB018D7_APASTEURIANUS_VUBB018D7_00753 [CAN3453855.1]
  APVUBB018D7_APASTEURIANUS_VUBB018D7_00194 (Msha_2) [CAN3452799.1]
GT4+GT2
  APVUBB018D7_APASTEURIANUS_VUBB018D7_00129 [CAN3452673.1]
GT4+GT4
  APVUBB018D7_APASTEURIANUS_VUBB018D7_00131 [CAN3452677.1]
GT5
  APVUBB018D7_APASTEURIANUS_VUBB018D7_00650 (Glga1) [CAN3453655.1]
GT9
  APVUBB018D7_APASTEURIANUS_VUBB018D7_00976 [CAN3454294.1]
  APVUBB018D7_APASTEURIANUS_VUBB018D7_00718 (RfaF) [CAN3453787.1]
GT19
  APVUBB018D7_APASTEURIANUS_VUBB018D7_00971 (LpxB) [CAN3454284.1]
GT20
  APVUBB018D7_APASTEURIANUS_VUBB018D7_02579 (OtsA) [CAN3457190.1]
GT21
  APVUBB018D7_APASTEURIANUS_VUBB018D7_02433 [CAN3457045.1]
GT28
  APVUBB018D7_APASTEURIANUS_VUBB018D7_00787 (MurG) [CAN3453923.1]
GT30
  APVUBB018D7_APASTEURIANUS_VUBB018D7_01666 [CAN3455636.1]
GT51
  APVUBB018D7_APASTEURIANUS_VUBB018D7_00035 (MrcA) [CAN3452495.1]
GT84+GH189+GH94
  APVUBB018D7_APASTEURIANUS_VUBB018D7_01463 (NdvB) [CAN3455232.1]
GT112
  APVUBB018D7_APASTEURIANUS_VUBB018D7_02397 (Tibc_2) [CAN3457009.1]
  APVUBB018D7_APASTEURIANUS_VUBB018D7_01345 (Tibc_1) [CAN3454996.1]
  APVUBB018D7_APASTEURIANUS_VUBB018D7_02670 (Tibc_3) [CAN3457278.1]
GT119
  APVUBB018D7_APASTEURIANUS_VUBB018D7_00788 (FtsW) [CAN3453925.1]
  APVUBB018D7_APASTEURIANUS_VUBB018D7_02743 (MrdB) [CAN3457349.1]
GTnc
  APVUBB018D7_APASTEURIANUS_VUBB018D7_00850 [CAN3454047.1]
  APVUBB018D7_APASTEURIANUS_VUBB018D7_02475 [CAN3457087.1]
CE4
  APVUBB018D7_APASTEURIANUS_VUBB018D7_01491 [CAN3455288.1]
CE9
  APVUBB018D7_APASTEURIANUS_VUBB018D7_00051 (AgaA) [CAN3452527.1]
CE11
  APVUBB018D7_APASTEURIANUS_VUBB018D7_00780 (LpxC) [CAN3453909.1]
CE14
  APVUBB018D7_APASTEURIANUS_VUBB018D7_01179 [CAN3454680.1]
CBM47
  APVUBB018D7_APASTEURIANUS_VUBB018D7_01948 [CAN3456196.1]
CBM48+GH13
  APVUBB018D7_APASTEURIANUS_VUBB018D7_00652 (TreZ) [CAN3453659.1]
  APVUBB018D7_APASTEURIANUS_VUBB018D7_00651 (GlgB) [CAN3453657.1]
  APVUBB018D7_APASTEURIANUS_VUBB018D7_00649 (GlgX) [CAN3453653.1]